A KEGG organism pathway
Organism: Qipengyuania psychrotolerans (Prokaryotes > Bacteria > Alphaproteobacteria > Qipengyuania)
Projected from a reference pathway through KEGG orthologs, so not all of it need apply to this organism.

Reaction sequence 1 (genes listed for only part of it):
1) L-Tyrosine <=> 3-(4-Hydroxyphenyl)pyruvate. L-Tyrosine + 2-Oxoglutarate <=> 3-(4-Hydroxyphenyl)pyruvate + L-Glutamate (R00734, EC 2.6.1.57, 2.6.1.9). Catalysed by histidinol-phosphate aminotransferase: K3166_12000; aromatic-amino-acid transaminase: K3166_09965.
2) 3-(4-Hydroxyphenyl)pyruvate => Homogentisate. 3-(4-Hydroxyphenyl)pyruvate + Oxygen <=> Homogentisate + CO2 (R02521, EC 1.13.11.27). Catalysed by 4-hydroxyphenylpyruvate dioxygenase: hppD (K3166_06035).
3) Homogentisate => 4-Maleylacetoacetate. Reaction R02519. No gene is listed for this step.
4) 4-Maleylacetoacetate <=> 4-Fumarylacetoacetate (R03181, EC 5.2.1.2). Catalysed by maleylacetoacetate isomerase: maiA (K3166_08860).
5) 4-Fumarylacetoacetate => Acetoacetate + Fumarate. Acetoacetate + Fumarate <=> 4-Fumarylacetoacetate + H2O (R01364, EC 3.7.1.2). Catalysed by fumarylacetoacetate (FAA) hydrolase: K3166_08865.

Further reactions:
- Succinate semialdehyde => Succinate. Succinate semialdehyde + NAD+ + H2O <=> Succinate + NADH + H+ (R00713, EC 1.2.1.16). Catalysed by succinate-semialdehyde dehydrogenase / glutarate-semialdehyde dehydrogenase: K3166_00480, K3166_09325.
- Succinate semialdehyde => Succinate. Succinate semialdehyde + NADP+ + H2O <=> Succinate + NADPH + H+ (R00714, EC 1.2.1.16, 1.2.1.79). Catalysed by succinate-semialdehyde dehydrogenase / glutarate-semialdehyde dehydrogenase: K3166_00480, K3166_09325.
- 3,4-Dihydroxyphenylethyleneglycol <=> 3,4-Dihydroxymandelaldehyde. 3,4-Dihydroxyphenylethyleneglycol + NAD+ <=> 3,4-Dihydroxymandelaldehyde + NADH + H+ (R04880, EC 1.1.1.1). Catalysed by S-(hydroxymethyl)glutathione dehydrogenase / alcohol dehydrogenase: K3166_01245, K3166_11205.

The pathway described above: Tyrosine metabolism - Qipengyuania psychrotolerans
KEGG pathway qps00350
Class: Metabolism > Amino acid metabolism
